# Thiamine metabolism - Dermatophilus congolensis
KEGG pathway dco00730
Organism: Dermatophilus congolensis (Prokaryotes > Bacteria > Actinomycetota > Dermatophilus)
Derived from the reference map by orthology, which does not show that the pathway is active here.
Class: Metabolism > Metabolism of cofactors and vitamins

Thiamine salvage pathway, HMP/HET => TMP (module M00899, complete in this genome):
(1) 5-(2-Hydroxyethyl)-4-methylthiazole => 4-Methyl-5-(2-phosphooxyethyl)thiazole. ATP + 5-(2-Hydroxyethyl)-4-methylthiazole <=> ADP + 4-Methyl-5-(2-phosphooxyethyl)thiazole (R04448, EC 2.7.1.50). Catalysed by hydroxyethylthiazole kinase: thiM (SAMEA4475696_0001).
(2) New starting compound: 4-Amino-5-hydroxymethyl-2-methylpyrimidine => 4-Amino-2-methyl-5-(phosphooxymethyl)pyrimidine. ATP + 4-Amino-5-hydroxymethyl-2-methylpyrimidine <=> ADP + 4-Amino-2-methyl-5-(phosphooxymethyl)pyrimidine (R03471, EC 2.7.1.49). Catalysed by hydroxymethylpyrimidine/phosphomethylpyrimidine kinase: thiD (SAMEA4475696_0003).
(3) 4-Amino-2-methyl-5-(phosphooxymethyl)pyrimidine => 4-Amino-5-hydroxymethyl-2-methylpyrimidine diphosphate. ATP + 4-Amino-2-methyl-5-(phosphooxymethyl)pyrimidine <=> ADP + 4-Amino-5-hydroxymethyl-2-methylpyrimidine diphosphate (R04509, EC 2.7.4.7). Catalysed by hydroxymethylpyrimidine/phosphomethylpyrimidine kinase: thiD.
(4) 4-Amino-5-hydroxymethyl-2-methylpyrimidine diphosphate + 4-Methyl-5-(2-phosphooxyethyl)thiazole => Thiamin monophosphate. 4-Amino-5-hydroxymethyl-2-methylpyrimidine diphosphate + 4-Methyl-5-(2-phosphooxyethyl)thiazole <=> Diphosphate + Thiamin monophosphate (R03223, EC 2.5.1.3). Catalysed by thiamine-phosphate pyrophosphorylase: thiE_1 (SAMEA4475696_0002), thiE_2 (SAMEA4475696_0563).

Thiamine biosynthesis, archaea, AIR (+ NAD+) => TMP/TPP (module M00896, partly present):
(1) Glycine + NAD+ => ADP-5-ethyl-4-methylthiazole-2-carboxylate. Reaction R12026. No gene is listed for this step.
(2) ADP-5-ethyl-4-methylthiazole-2-carboxylate => 2-(2-Carboxy-4-methylthiazol-5-yl)ethyl phosphate. Reaction R10711. No gene is listed for this step.
(3) New starting compound: Aminoimidazole ribotide => 4-Amino-2-methyl-5-(phosphooxymethyl)pyrimidine. Reaction R03472. No gene is listed for this step.
(4) 4-Amino-2-methyl-5-(phosphooxymethyl)pyrimidine => 4-Amino-5-hydroxymethyl-2-methylpyrimidine diphosphate. Reaction R04509 (thiD), as in step 3 of module M00899.
(5) 4-Amino-5-hydroxymethyl-2-methylpyrimidine diphosphate + 2-(2-Carboxy-4-methylthiazol-5-yl)ethyl phosphate => Thiamin monophosphate. 4-Amino-5-hydroxymethyl-2-methylpyrimidine diphosphate + 2-(2-Carboxy-4-methylthiazol-5-yl)ethyl phosphate <=> Thiamin monophosphate + Diphosphate + CO2 (R10712, EC 2.5.1.3). Catalysed by thiamine-phosphate pyrophosphorylase: thiE_1, thiE_2.
(6) Thiamin monophosphate => Thiamin diphosphate. ATP + Thiamin monophosphate <=> ADP + Thiamin diphosphate (R00617, EC 2.7.4.16). Catalysed by thiamine-monophosphate kinase: thiL (SAMEA4475696_1046).

Further reactions:
1-Deoxy-D-xylulose 5-phosphate + Iminoglycine + Thiocarboxy-[sulfur-carrier protein] => 2-[(2R,5Z)-2-Carboxy-4-methylthiazol-5(2H)-ylidene]ethyl phosphate. 1-Deoxy-D-xylulose 5-phosphate + Iminoglycine + Thiocarboxy-[sulfur-carrier protein] <=> 2-[(2R,5Z)-2-Carboxy-4-methylthiazol-5(2H)-ylidene]ethyl phosphate + Sulfur-carrier protein + 2 H2O (R10247, EC 2.8.1.10). Catalysed by thiazole synthase: thiG (SAMEA4475696_0560).
Thiamin monophosphate => Thiamine. Thiamin monophosphate + H2O <=> Thiamine + Orthophosphate (R02135, EC 3.1.3.100). Catalysed by ribosome biogenesis GTPase / thiamine phosphate phosphatase: rsgA (SAMEA4475696_1955).
Thiamin diphosphate => Thiamin monophosphate. Thiamin diphosphate + H2O <=> Thiamin monophosphate + Orthophosphate (R00615, EC 3.6.1.-). Catalysed by ribosome biogenesis GTPase / thiamine phosphate phosphatase: rsgA.
Thiamin diphosphate => Thiamin triphosphate. Thiamin diphosphate + ADP <=> Thiamin triphosphate + AMP (R11319, EC 2.7.4.3). Catalysed by adenylate kinase: adk (SAMEA4475696_2045).
Thiamine => 4-Amino-5-hydroxymethyl-2-methylpyrimidine + 5-(2-Hydroxyethyl)-4-methylthiazole. Thiamine + H2O <=> 4-Amino-5-hydroxymethyl-2-methylpyrimidine + 5-(2-Hydroxyethyl)-4-methylthiazole + H+ (R02133, EC 3.5.99.2). Catalysed by thiaminase (transcriptional activator TenA): tenA (SAMEA4475696_0004).
4-Amino-5-aminomethyl-2-methylpyrimidine => 4-Amino-5-hydroxymethyl-2-methylpyrimidine. 4-Amino-5-aminomethyl-2-methylpyrimidine + H2O <=> 4-Amino-5-hydroxymethyl-2-methylpyrimidine + Ammonia (R09993, EC 3.5.99.2). Catalysed by thiaminase (transcriptional activator TenA): tenA.
D-Glyceraldehyde 3-phosphate + Pyruvate => 1-Deoxy-D-xylulose 5-phosphate. Pyruvate + D-Glyceraldehyde 3-phosphate <=> 1-Deoxy-D-xylulose 5-phosphate + CO2 (R05636, EC 2.2.1.7). Catalysed by 1-deoxy-D-xylulose-5-phosphate synthase: dxs (SAMEA4475696_1607).
[Enzyme]-cysteine + L-Cysteine => [Enzyme]-S-sulfanylcysteine. [Enzyme]-cysteine + L-Cysteine <=> [Enzyme]-S-sulfanylcysteine + L-Alanine (R07460, EC 2.8.1.7). Catalysed by cysteine desulfurase: iscS (SAMEA4475696_0989).

Modules complete in this genome:
Thiamine salvage pathway, HMP/HET => TMP (M00899)
